FMN biosynthesis in Hufsiella arboris

Class: Cofactor biosynthesis. Proteins placed by automatic annotation (unreviewed entries).

Sub-pathway: FMN from riboflavin (ATP route)
Step 1 of 1: riboflavin kinase (EC 2.7.1.26); FAD synthase (EC 2.7.7.2). Genes: GS399_07375 (A0A7K1Y8P0)
  riboflavin + ATP = FMN + ADP + H(+) [RHEA:14357]
  FMN + ATP + H(+) = FAD + diphosphate [RHEA:17237]
